Organism: Endozoicomonas numazuensis. Proteins placed by automatic annotation (unreviewed entries).

Sub-pathway: 1,4-dihydroxy-2-naphthoate from chorismate
Step 2 of 7: 2-succinyl-5-enolpyruvyl-6-hydroxy-3-cyclohexene-1-carboxylic-acid synthase (EC 2.2.1.9). Genes: menD (GZ78_00655, A0A081NJP9)
  isochorismate + 2-oxoglutarate + H(+) = 5-enolpyruvoyl-6-hydroxy-2-succinyl-cyclohex-3-ene-1-carboxylate + CO2 [RHEA:25593]
Step 3 of 7: 2-succinyl-6-hydroxy-2,4-cyclohexadiene-1-carboxylate synthase (EC 4.2.99.20). Genes: menH (GZ78_00650, A0A081NJP8)
  5-enolpyruvoyl-6-hydroxy-2-succinyl-cyclohex-3-ene-1-carboxylate = (1R,6R)-6-hydroxy-2-succinyl-cyclohexa-2,4-diene-1-carboxylate + pyruvate [RHEA:25597]
Step 6 of 7: 1,4-dihydroxy-2-naphthoyl-CoA synthase (EC 4.1.3.36). Genes: menB (GZ78_28970, A0A081MZ90)
  2-succinylbenzoyl-CoA + H(+) = 1,4-dihydroxy-2-naphthoyl-CoA + H2O [RHEA:26562]

Pathway: 1,4-dihydroxy-2-naphthoate biosynthesis (quinol/quinone metabolism) in Endozoicomonas numazuensis.
